Bacterial cellulose biosynthesis in Caballeronia humi

Class: Glycan metabolism. Proteins placed by automatic annotation (unreviewed entries).

Member: cellulose synthase (UDP-forming) (EC 2.4.1.12). Genes: AWB65_00751 (A0A158FC94)
  [(1->4)-beta-D-glucosyl](n) + UDP-alpha-D-glucose = [(1->4)-beta-D-glucosyl](n+1) + UDP + H(+) [RHEA:19929]
Other members. Genes: AWB65_00750 (A0A158FCK1), AWB65_00748 (A0A158FE30)
